AGORA2 Leptotrichia shahii DSM 19757: Methionine and cysteine metabolism
Organism: Leptotrichia shahii DSM 19757
14 reactions and 13 genes.
Reactions are grouped by the subsystem they have in other AGORA2 strains.

1. Methyltransferase (5MTHCYST), EC 2.1.1.-
   5 Methyltetrahydropteroyltri L glutamate + S-Adenosyl-L-homocysteine + H+ <-> S-Adenosyl-L-methionine + Tetrahydropteroyltri L glutamate  (cytoplasm)
   Genes: B031_RS0108460

2. S-adenosylhomocysteine nucleosidase reversible (AHCYSNS_r), EC 3.2.2.9
   S-Adenosyl-L-homocysteine + H2O <-> Adenine + S-Ribosyl-L-homocysteine  (cytoplasm)
   Genes: B031_RS0104930 and B031_RS0104930

3. S-ribosylhomocysteine cleavage enzyme (RHCCE), EC 4.4.1.21
   S-Ribosyl-L-homocysteine -> 4,5-dihydroxy-2,3-pentanedione + L-homocysteine  (cytoplasm)
   Genes: B031_RS0108975

4. 5-MethyltetrahydrofolateL-homocysteine S-methyltransferase (METSr), EC 2.1.1.13
   5-Methyltetrahydrofolate + L-homocysteine <-> H+ + L-methionine + 5,6,7,8-Tetrahydrofolate  (cytoplasm)
   Genes: B031_RS0102390

5. Methionine Adenosyltransferase (METAT), EC 2.5.1.6
   ATP + H2O + L-methionine -> S-Adenosyl-L-methionine + phosphate + Diphosphate  (cytoplasm)
   Genes: B031_RS0100225

6. L-methionine-S-oxide reductase, reversible (METSOXR1r), EC 1.8.4.13, 1.8.4.14
   L-Methionine Sulfoxide + Reduced thioredoxin <-> H2O + L-methionine + Oxidized thioredoxin  (cytoplasm)
   Genes: B031_RS0104965 or B031_RS0107415

7. cysteine synthase (Thiosulfate) (CYSS3r), EC 2.5.1.47
   O-Acetyl-L-serine + Reduced thioredoxin + thiosulfate(2-) <-> Acetate + L-cysteine + H+ + Sulfite + Oxidized thioredoxin  (cytoplasm)
   Genes: B031_RS0107760

8. Cysteine Desulfhydrase (CYSDS), EC 4.4.1.1
   L-cysteine + H2O -> Hydrogen sulfide + Ammonium + Pyruvate  (cytoplasm)
   Genes: B031_RS0100725 or B031_RS0106370 or B031_RS0104960

9. cysteine synthase (CYSS), EC 2.5.1.47
   O-Acetyl-L-serine + Hydrogen sulfide -> Acetate + L-cysteine + H+  (cytoplasm)
   Genes: B031_RS0107760

10. 5 methyltetrahydropteroyltriglutamate homocysteine S methyltransferase (MTHPTGHM), EC 2.1.1.14
   5 Methyltetrahydropteroyltri L glutamate + L-homocysteine -> L-methionine + Tetrahydropteroyltri L glutamate  (cytoplasm)
   Genes: B031_RS0108460

11. Cystathionine G-Lyase (CYSTGL), EC 4.4.1.1
   L-cystathionine + H2O -> 2-Oxobutanoate + L-cysteine + Ammonium  (cytoplasm)
   Genes: B031_RS0100725

12. cystathionine b-lyase (CYSTL), EC 4.4.1.8
   L-cystathionine + H2O -> L-homocysteine + Ammonium + Pyruvate  (cytoplasm)
   Genes: B031_RS0106370 or B031_RS0104960

13. homoserine O-succinyltransferase (HSST), EC 2.3.1.46
   L-homoserine + Succinyl-CoA -> CoA + O-Succinyl-L-homoserine  (cytoplasm)
   Genes: B031_RS0102655

14. Serine acetyltransferase (EC 2.3.1.30) (SERATi)
   Acetyl-CoA + L-serine -> O-Acetyl-L-serine + CoA  (cytoplasm)
   Genes: B031_RS0107765

Genes: B031_RS0108460, B031_RS0104930, B031_RS0100725, B031_RS0106370, B031_RS0104960, B031_RS0107760, B031_RS0102655, B031_RS0100225, B031_RS0104965, B031_RS0107415, B031_RS0102390, B031_RS0108975, B031_RS0107765